Pathway: Th17 cell differentiation - Orcinus orca (killer whale)
KEGG pathway oor04659
Organism: Orcinus orca (killer whale) (Eukaryotes > Animals > Mammals > Artiodactyla)
The steps and any description are KEGG's general ones. This genome's genes are matched to them by orthology.
Class: Organismal Systems > Immune system

Interactions and regulation (reference wiring, genes placed by orthology)
Key: -> activation, -| inhibition, => induced expression, =| repressed expression, --- binding, -+- dissociation, ..> indirect effect, -/- lost interaction, ... state change.
IL1B -> IL1R1/IL1RAP
IL1R1/IL1RAP -> MAPK13 group (MAPK13, MAPK14, 101287579 [P38], 101287833 [P38]); MTOR (indirect effect)
MTOR => IRF4/101288148 [IRF4]; RORC; RORA (indirect effect)
MAPK13 group => IRF4/101288148 [IRF4]; RORC; RORA (indirect effect)
TGFB1 -> TGFBR1/TGFBR2
TGFBR1/TGFBR2 -> SMAD2/SMAD3/SMAD4
SMAD2/SMAD3/SMAD4 => RORC; RORA; IL23R/IL12RB1
IL21 -> the complex of JAK1/JAK3 + IL21R/IL2RG
IL6 -> the complex of JAK1 + IL6R/IL6ST
IL23A -> the complex of TYK2 + IL23R/IL12RB1
IL21R/IL2RG -> STAT3
STAT3 => RORC; RORA; HIF1A; IL23R/IL12RB1; IL17A; IL17F; IL21; IL22
IL6R/IL6ST -> STAT3
IL23R/IL12RB1 -> STAT3
CD4 --- LCK
LCK -> 101286910 [ZAP70]
101286910 [ZAP70] -> LAT
LAT -> PLCG1
LAT -> MAPK1/MAPK3; MAPK13 group; MAPK10/MAPK8/MAPK9 (indirect effect)
PLCG1 -> D-myo-Inositol 1,4,5-trisphosphate; Diacylglycerol
Diacylglycerol -> PRKCQ
MAPK13 group -> JUN (phosphorylation)
MAPK1/MAPK3 -> FOS (phosphorylation)
MAPK10/MAPK8/MAPK9 -> JUN (phosphorylation)
Calcium cation -> PPP3CC group (PPP3CC, PPP3CA, PPP3CB, PPP3R1, PPP3R2)
PPP3CC group -> NFATC2/NFATC1/NFATC3 (dephosphorylation)
NFATC2/NFATC1/NFATC3 => IL17A; IL17F; IL21; IL22
the complex of HSP90AB1/HSP90AA1/101271249 [HSP90A] + AHR -> IL17A; IL17F; IL21; IL22 (indirect effect)
the complex of RORC + RORA => IL17A; IL17F; IL21; IL22
the complex of 101279986 [CD3E] + 101279311 [CD3G] + 101279567 [CD3D] + CD247 --- 101286910 [ZAP70]
CHUK/IKBKB/IKBKG phosphorylates NFKBIB/NFKBIA/NFKBIE
IL4 -> the complex of JAK1/JAK3 + IL4R/IL2RG
IL4R/IL2RG -> STAT6
STAT6 => GATA3
GATA3 =| RORC
IL27/EBI3 -> the complex of IL27RA + JAK1 + TYK2
IFNG -> the complex of JAK1 + IFNGR1/IFNGR2
IL27RA -> STAT1
STAT1 => TBX21
IFNGR1/IFNGR2 -> STAT1
TBX21 -| RUNX1
RUNX1 => RORC
SMAD2/SMAD3/SMAD4 => FOXP3
IL2 -> the complex of JAK1/JAK3 + IL2RA/IL2RB/IL2RG
Retinoate -> the complex of RARA + RXRA/RXRB/RXRG (indirect effect)
the complex of RARA + RXRA/RXRB/RXRG => FOXP3
IL2RA/IL2RB/IL2RG -> STAT5A/STAT5B
STAT5A/STAT5B => FOXP3
FOXP3 --- RUNX1
FOXP3 -| RORC
RORC => IL17A; IL17F; IL21; IL22

Genes
PLCG1 (101281412): 1-phosphatidylinositol 4,5-bisphosphate phosphodiesterase gamma-1 isoform X1 [K01116; EC 3.1.4.11]
NFKB1 (101279857): nuclear factor NF-kappa-B p105 subunit isoform X1 [K02580]
NFKBIB (101279981): NF-kappa-B inhibitor beta [K02581]
101271249: LOW QUALITY PROTEIN: heat shock protein HSP 90-beta-like [K04079]
HSP90AB1 (101278395): heat shock protein HSP 90-beta [K04079]
HSP90AA1 (101285036): heat shock protein HSP 90-alpha [K04079]
PPP3CC (101271019): serine/threonine-protein phosphatase 2B catalytic subunit gamma isoform isoform X7 [K04348; EC 3.1.3.16]
PPP3CA (101278517): protein phosphatase 3 catalytic subunit alpha isoform X3 [K04348; EC 3.1.3.16]
PPP3CB (101286888): serine/threonine-protein phosphatase 2B catalytic subunit beta isoform isoform X7 [K04348; EC 3.1.3.16]
MAPK1 (101273287): mitogen-activated protein kinase 1 isoform X1 [K04371; EC 2.7.11.24]
MAPK3 (101289394): mitogen-activated protein kinase 3 [K04371; EC 2.7.11.24]
FOS (101286650): protein c-Fos [K04379]
IL1R1 (101277609): interleukin-1 receptor type 1 isoform X1 [K04386]
TGFBR2 (101289351): TGF-beta receptor type-2 isoform X1 [K04388; EC 2.7.11.30]
MAPK10 (101277656): mitogen-activated protein kinase 10 isoform X4 [K04440; EC 2.7.11.24]
MAPK8 (101281228): mitogen-activated protein kinase 8 isoform X2 [K04440; EC 2.7.11.24]
MAPK9 (101287701): mitogen-activated protein kinase 9 isoform X5 [K04440; EC 2.7.11.24]
MAPK13 (101269212): mitogen-activated protein kinase 13 isoform X7 [K04441; EC 2.7.11.24]
MAPK14 (101269458): mitogen-activated protein kinase 14 isoform X1 [K04441; EC 2.7.11.24]
101287579: mitogen-activated protein kinase 12 isoform X6 [K04441; EC 2.7.11.24]
101287833: mitogen-activated protein kinase 11 isoform X5 [K04441; EC 2.7.11.24]
NFATC1 (101283533): nuclear factor of activated T-cells, cytoplasmic 1 isoform X2 [K04446]
JUN (101288913): transcription factor Jun [K04448]
CHUK (101281072): inhibitor of nuclear factor kappa-B kinase subunit alpha isoform X1 [K04467; EC 2.7.11.10]
SMAD2 (101278299): mothers against decapentaplegic homolog 2 isoform X1 [K04500]
SMAD4 (101285250): mothers against decapentaplegic homolog 4 [K04501]
IL1B (101284892): interleukin-1 beta isoform X2 [K04519]
TGFBR1 (101287555): TGF-beta receptor type-1 isoform X2 [K04674; EC 2.7.11.30]
IFNG (101282933): interferon gamma [K04687]
STAT3 (101281369): signal transducer and activator of transcription 3 isoform X1 [K04692]
IL1RAP (101285541): interleukin-1 receptor accessory protein isoform X1 [K04723]
NFKBIA (101289477): NF-kappa-B inhibitor alpha [K04734]
RELA (101270342): transcription factor p65 isoform X1 [K04735]
IL6R (101274728): interleukin-6 receptor subunit alpha isoform X5 [K05055]
IL6ST (101287401): interleukin-6 receptor subunit beta isoform X1 [K05060]
IL12RB1 (101281920): interleukin-12 receptor subunit beta-1 isoform X3 [K05063]
IL23R (101283690): interleukin-23 receptor [K05065]
IL2RA (101275717): interleukin-2 receptor subunit alpha isoform X3 [K05068]
IL2RB (101271954): interleukin-2 receptor subunit beta isoform X1 [K05069]
IL2RG (101286718): cytokine receptor common subunit gamma isoform X1 [K05070]
IL4R (101281237): interleukin-4 receptor subunit alpha isoform X2 [K05071]
IL21R (101281486): interleukin-21 receptor [K05075]
IFNGR1 (101276054): interferon gamma receptor 1 [K05132]
IFNGR2 (101279441): interferon gamma receptor 2 isoform X1 [K05133]
IL6 (101281783): LOW QUALITY PROTEIN: interleukin-6 [K05405]
IL23A (101281838): interleukin-23 subunit alpha [K05426]
IL2 (101274648): interleukin-2 [K05429]
IL4 (101290331): interleukin-4 [K05430]
IL21 (101274894): interleukin-21 [K05434]
IL22 (101273668): interleukin-22 [K05445]
IL17A (101272667): interleukin-17A [K05489]
IL17F (101277325): interleukin-17F [K05494]
LCK (101271418): tyrosine-protein kinase Lck [K05856; EC 2.7.10.2]
NFKBIE (101277904): NF-kappa-B inhibitor epsilon [K05872]
PPP3R1 (101272877): calcineurin subunit B type 1 [K06268]
PPP3R2 (105748080): LOW QUALITY PROTEIN: calcineurin subunit B type 2 [K06268]
101279567: T-cell surface glycoprotein CD3 delta chain [K06450]
101279986: T-cell surface glycoprotein CD3 epsilon chain [K06451]
101279311: T-cell surface glycoprotein CD3 gamma chain isoform X2 [K06452]
CD247 (101281326): T-cell surface glycoprotein CD3 zeta chain [K06453]
CD4 (101285114): T-cell surface glycoprotein CD4 [K06454]
101275987: MHC class II antigen [K06752]
101276823: MHC class II antigen [K06752]
101277081: MHC class II antigen [K06752]
101287624: MHC class II antigen [K06752]
101287882: MHC class II antigen [K06752]
101288385: MHC class II antigen [K06752]
101289225: MHC class II antigen [K06752]
MTOR (101284249): serine/threonine-protein kinase mTOR isoform X1 [K07203; EC 2.7.11.1]
IKBKB (101285763): inhibitor of nuclear factor kappa-B kinase subunit beta isoform X1 [K07209; EC 2.7.11.10]
IKBKG (101272428): NF-kappa-B essential modulator isoform X1 [K07210]
101286910: tyrosine-protein kinase ZAP-70 isoform X1 [K07360; EC 2.7.10.2]
LAT (101270618): linker for activation of T-cells family member 1 isoform X1 [K07362]
HIF1A (101271390): hypoxia-inducible factor 1-alpha isoform X1 [K08268]
RUNX1 (101288785): runt-related transcription factor 1 isoform X1 [K08367]
RXRA (101270600): retinoic acid receptor RXR-alpha isoform X4 [K08524]
RXRB (101287304): retinoic acid receptor RXR-beta isoform X4 [K08525]
RXRG (101289285): retinoic acid receptor RXR-gamma isoform X1 [K08526]
RARA (101269345): retinoic acid receptor alpha isoform X4 [K08527]
RORA (101280408): nuclear receptor ROR-alpha isoform X1 [K08532]
RORC (101284638): nuclear receptor ROR-gamma isoform X4 [K08534]
AHR (101288192): aryl hydrocarbon receptor [K09093]
IRF4 (101270322): interferon regulatory factor 4 isoform X1 [K09445]
101288148: interferon regulatory factor 4-like [K09445]
FOXP3 (101280345): forkhead box protein P3 isoform X3 [K10163]
TBX21 (101273578): T-box transcription factor TBX21 [K10166]
JAK1 (101275383): tyrosine-protein kinase JAK1 [K11217; EC 2.7.10.2]
JAK3 (101283171): tyrosine-protein kinase JAK3 [K11218; EC 2.7.10.2]
TYK2 (101278346): non-receptor tyrosine-protein kinase TYK2 isoform X2 [K11219; EC 2.7.10.2]
STAT1 (101272458): signal transducer and activator of transcription 1-alpha/beta isoform X1 [K11220]
STAT5A (101280792): signal transducer and activator of transcription 5A isoform X1 [K11223]
STAT5B (101280265): signal transducer and activator of transcription 5B isoform X1 [K11224]
STAT6 (101273788): signal transducer and activator of transcription 6 [K11225]
TGFB1 (101286197): transforming growth factor beta-1 proprotein isoform X2 [K13375]
NFATC2 (101289855): nuclear factor of activated T-cells, cytoplasmic 2 isoform X1 [K17332]
NFATC3 (101285271): nuclear factor of activated T-cells, cytoplasmic 3 isoform X1 [K17333]
GATA3 (101279087): trans-acting T-cell-specific transcription factor GATA-3 isoform X1 [K17895]
PRKCQ (101276634): protein kinase C theta type isoform X2 [K18052; EC 2.7.11.13]
IL27RA (101273552): interleukin-27 receptor subunit alpha isoform X1 [K19598]
IL27 (101287970): interleukin-27 subunit alpha [K22629]
SMAD3 (101288074): mothers against decapentaplegic homolog 3 isoform X1 [K23605]
EBI3 (125964082): interleukin 27 subunit beta [K24476]
